One subsystem of AGORA2 Intestinimonas butyriciproducens AF211, a genome-scale metabolic model of Intestinimonas butyriciproducens AF211, version 2.01: 105 reactions and 108 genes.
Reactions are grouped by the subsystem they have in other AGORA2 strains.

- meso-2,6-Diaminoheptanedioate [extracellular] + H+ [extracellular] <-> meso-2,6-Diaminoheptanedioate [cytoplasm] + H+ [cytoplasm]. meso-2,6-Diaminoheptanedioate transport via proton symport, reversible, no gene assigned.
- 3-Hydroxyphenylacetate [extracellular] + H+ [extracellular] <-> 3-Hydroxyphenylacetate [cytoplasm] + H+ [cytoplasm]. 3-Hydroxyphenylacetate transport in via proton symport reversible, no gene assigned.
- (3,4-dihydroxyphenyl)acetate [extracellular] + H+ [extracellular] <-> (3,4-dihydroxyphenyl)acetate [cytoplasm] + H+ [cytoplasm]. (3,4-dihydroxyphenyl)acetate transport in via proton symport reversible, no gene assigned.
- Acetoacetate [extracellular] + H+ [extracellular] <-> Acetoacetate [cytoplasm] + H+ [cytoplasm]. Acetoacetate Transport via Proton Symport, encoded by IB211_RS14020 or IB211_RS14495 or IB211_RS08255 or IB211_RS15080.
- Acetaldehyde [extracellular] <-> Acetaldehyde [cytoplasm]. Acetaldehyde Reversible Transport, no gene assigned.
- Acetate [extracellular] <-> Acetate [cytoplasm]. acetate transporter, no gene assigned.
- Adenosylcobalamin [extracellular] + ATP [cytoplasm] + H2O [cytoplasm] -> Adenosylcobalamin [cytoplasm] + ADP [cytoplasm] + H+ [cytoplasm] + phosphate [cytoplasm]. Adenosylcobalamin transport via ABC system, encoded by IB211_RS06365 and IB211_RS06375 and IB211_RS06370.
- L-alanyl-L-aspartate [extracellular] + ATP [cytoplasm] + H2O [cytoplasm] -> ADP [cytoplasm] + L-alanyl-L-aspartate [cytoplasm] + H+ [cytoplasm] + phosphate [cytoplasm]. L-alanyl-L-aspartate transport via ABC system, encoded by IB211_RS05280 or IB211_RS01170 or IB211_RS06280 or IB211_RS02015 or IB211_RS08810 or IB211_RS15410 or IB211_RS11450 or IB211_RS02025 or IB211_RS01160 or IB211_RS05285 or IB211_RS01165 or IB211_RS11455 or IB211_RS08805 or IB211_RS02020 or IB211_RS15415 or IB211_RS06275 or IB211_RS01270 or IB211_RS11080 or IB211_RS11470 or IB211_RS08055 or IB211_RS06270 or IB211_RS05300 or IB211_RS01175 or IB211_RS02035 or IB211_RS15430.
- L-alanyl-L-glutamine [extracellular] + ATP [cytoplasm] + H2O [cytoplasm] -> ADP [cytoplasm] + L-alanyl-L-glutamine [cytoplasm] + H+ [cytoplasm] + phosphate [cytoplasm]. L-alanyl-L-glutamine transport via ABC system, encoded by IB211_RS11450 or IB211_RS15410 or IB211_RS08810 or IB211_RS02015 or IB211_RS06280 or IB211_RS05280 or IB211_RS01170 or IB211_RS01160 or IB211_RS02025 or IB211_RS15415 or IB211_RS06275 or IB211_RS02020 or IB211_RS08805 or IB211_RS11455 or IB211_RS05285 or IB211_RS01165 or IB211_RS08055 or IB211_RS01270 or IB211_RS11080 or IB211_RS11470 or IB211_RS02035 or IB211_RS15430 or IB211_RS05300 or IB211_RS01175 or IB211_RS06270.
- L-alanyl-L-glutamate [extracellular] + ATP [cytoplasm] + H2O [cytoplasm] -> ADP [cytoplasm] + L-alanyl-L-glutamate [cytoplasm] + H+ [cytoplasm] + phosphate [cytoplasm]. L-alanyl-L-glutamate transport via ABC system, encoded by IB211_RS06280 or IB211_RS05280 or IB211_RS01170 or IB211_RS02015 or IB211_RS08810 or IB211_RS15410 or IB211_RS11450 or IB211_RS01160 or IB211_RS02025 or IB211_RS11455 or IB211_RS08805 or IB211_RS05285 or IB211_RS01165 or IB211_RS15415 or IB211_RS06275 or IB211_RS02020 or IB211_RS08055 or IB211_RS11470 or IB211_RS11080 or IB211_RS01270 or IB211_RS05300 or IB211_RS01175 or IB211_RS02035 or IB211_RS15430 or IB211_RS06270.
- L-alanylglycine [extracellular] + ATP [cytoplasm] + H2O [cytoplasm] -> ADP [cytoplasm] + L-alanylglycine [cytoplasm] + H+ [cytoplasm] + phosphate [cytoplasm]. L-alanylglycine transport via ABC system, encoded by IB211_RS02015 or IB211_RS05280 or IB211_RS01170 or IB211_RS06280 or IB211_RS11450 or IB211_RS15410 or IB211_RS08810 or IB211_RS02025 or IB211_RS01160 or IB211_RS08805 or IB211_RS11455 or IB211_RS01165 or IB211_RS05285 or IB211_RS06275 or IB211_RS15415 or IB211_RS02020 or IB211_RS08055 or IB211_RS11080 or IB211_RS11470 or IB211_RS01270 or IB211_RS06270 or IB211_RS15430 or IB211_RS02035 or IB211_RS01175 or IB211_RS05300.
- L-alanyl-L-histidine [extracellular] + ATP [cytoplasm] + H2O [cytoplasm] -> ADP [cytoplasm] + L-alanyl-L-histidine [cytoplasm] + H+ [cytoplasm] + phosphate [cytoplasm]. L-alanyl-L-histidine transport via ABC system, encoded by IB211_RS06280 or IB211_RS01170 or IB211_RS05280 or IB211_RS02015 or IB211_RS15410 or IB211_RS08810 or IB211_RS11450 or IB211_RS02025 or IB211_RS01160 or IB211_RS05285 or IB211_RS01165 or IB211_RS11455 or IB211_RS08805 or IB211_RS02020 or IB211_RS15415 or IB211_RS06275 or IB211_RS08055 or IB211_RS01270 or IB211_RS11470 or IB211_RS11080 or IB211_RS02035 or IB211_RS15430 or IB211_RS05300 or IB211_RS01175 or IB211_RS06270.
- L-alanyl-L-leucine [extracellular] + ATP [cytoplasm] + H2O [cytoplasm] -> ADP [cytoplasm] + L-alanyl-L-leucine [cytoplasm] + H+ [cytoplasm] + phosphate [cytoplasm]. L-alanyl-L-leucine transport via ABC system, encoded by IB211_RS06280 or IB211_RS01170 or IB211_RS05280 or IB211_RS02015 or IB211_RS15410 or IB211_RS08810 or IB211_RS11450 or IB211_RS02025 or IB211_RS01160 or IB211_RS02020 or IB211_RS15415 or IB211_RS06275 or IB211_RS05285 or IB211_RS01165 or IB211_RS08805 or IB211_RS11455 or IB211_RS08055 or IB211_RS11470 or IB211_RS11080 or IB211_RS01270 or IB211_RS02035 or IB211_RS15430 or IB211_RS05300 or IB211_RS01175 or IB211_RS06270.
- L-alanyl-L-threonine [extracellular] + ATP [cytoplasm] + H2O [cytoplasm] -> ADP [cytoplasm] + L-alanyl-L-threonine [cytoplasm] + H+ [cytoplasm] + phosphate [cytoplasm]. L-alanyl-L-threonine transport via ABC system, encoded by IB211_RS06280 or IB211_RS01170 or IB211_RS05280 or IB211_RS02015 or IB211_RS15410 or IB211_RS08810 or IB211_RS11450 or IB211_RS02025 or IB211_RS01160 or IB211_RS15415 or IB211_RS06275 or IB211_RS02020 or IB211_RS08805 or IB211_RS11455 or IB211_RS05285 or IB211_RS01165 or IB211_RS11080 or IB211_RS11470 or IB211_RS01270 or IB211_RS08055 or IB211_RS15430 or IB211_RS02035 or IB211_RS01175 or IB211_RS05300 or IB211_RS06270.
- L-alanine [extracellular] + H+ [extracellular] <-> L-alanine [cytoplasm] + H+ [cytoplasm]. L-Alanine Reversible Transport via Proton Symport, no gene assigned.
- L-arabinose [extracellular] + ATP [cytoplasm] + H2O [cytoplasm] -> ADP [cytoplasm] + L-arabinose [cytoplasm] + H+ [cytoplasm] + phosphate [cytoplasm]. L-arabinose transport via ABC system (EC 3.6.3.17), encoded by IB211_RS10840.
- L-aspartate [extracellular] + H+ [extracellular] <-> L-aspartate [cytoplasm] + H+ [cytoplasm]. L-aspartate reversible transport via proton symport, no gene assigned.
- (R)-3-hydroxybutyrate [extracellular] <-> (R)-3-hydroxybutyrate [cytoplasm]. Transport of (R)-3-hydroxybutanoate [extraorganism-cytosol](passive), encoded by IB211_RS00735 or IB211_RS04255 or IB211_RS11425 or IB211_RS06855.
- ATP [cytoplasm] + Biotin [extracellular] + H2O [cytoplasm] -> ADP [cytoplasm] + Biotin [cytoplasm] + H+ [cytoplasm] + phosphate [cytoplasm]. Biotin transport via ABC system, encoded by IB211_RS01930.
- Butyrate [extracellular] + H+ [extracellular] <-> Butyrate [cytoplasm] + H+ [cytoplasm]. Butyrate Transport via Proton Symport, Reversible, encoded by IB211_RS14020 or IB211_RS08255 or IB211_RS14495 or IB211_RS15080.
- calcium(2+) [extracellular] + H+ [cytoplasm] -> calcium(2+) [cytoplasm] + H+ [extracellular]. Calcium transport via proton antiport, irreversible, no gene assigned.
- ATP [cytoplasm] + Cob(I)alamin [extracellular] + H2O [cytoplasm] -> ADP [cytoplasm] + Cob(I)alamin [cytoplasm] + H+ [cytoplasm] + phosphate [cytoplasm]. Cob(1)alamin transport via ABC system (EC 3.6.3.33), encoded by IB211_RS06370 and IB211_RS06375 and IB211_RS06365 and unknown gene.
- ATP [cytoplasm] + Cob(II)alamin [extracellular] + H2O [cytoplasm] -> ADP [cytoplasm] + Cob(II)alamin [cytoplasm] + H+ [cytoplasm] + phosphate [cytoplasm]. Cob(II)alamin transport via ABC system, encoded by IB211_RS06370 and IB211_RS06375 and IB211_RS06365.
- ATP [cytoplasm] + Cadmium [cytoplasm] + H2O [cytoplasm] -> ADP [cytoplasm] + Cadmium [extracellular] + H+ [cytoplasm] + phosphate [cytoplasm]. cadmium transport out via ABC system (EC 3.6.3.3, 3.6.3.46), encoded by IB211_RS00440 or IB211_RS00875 or IB211_RS06105.
- ATP [cytoplasm] + L-cysteinylglycine [extracellular] + H2O [cytoplasm] -> ADP [cytoplasm] + L-cysteinylglycine [cytoplasm] + H+ [cytoplasm] + phosphate [cytoplasm]. L-cysteinylglycine transport via ABC system, encoded by IB211_RS11450 or IB211_RS15410 or IB211_RS08810 or IB211_RS02015 or IB211_RS01170 or IB211_RS05280 or IB211_RS06280 or IB211_RS01160 or IB211_RS02025 or IB211_RS08805 or IB211_RS11455 or IB211_RS05285 or IB211_RS01165 or IB211_RS15415 or IB211_RS06275 or IB211_RS02020 or IB211_RS08055 or IB211_RS01270 or IB211_RS11470 or IB211_RS11080 or IB211_RS05300 or IB211_RS01175 or IB211_RS02035 or IB211_RS15430 or IB211_RS06270.
- CO2 [extracellular] <-> CO2 [cytoplasm]. CO2 Transporter via Diffusion, no gene assigned.
- Co2+ [cytoplasm] <-> Co2+ [extracellular]. cobalt transport in/out via permease (no H+), encoded by IB211_RS04820.
- chromate [cytoplasm] + H+ [extracellular] <-> chromate [extracellular] + H+ [cytoplasm]. chromate transport out via proton antiport, encoded by IB211_RS12080 or IB211_RS12075.
- Ethanolamine [extracellular] + H+ [extracellular] -> Ethanolamine [cytoplasm] + H+ [cytoplasm]. Ethanolamine transport in via proton symport, encoded by IB211_RS12420.
- Ethanol [extracellular] + H+ [extracellular] <-> Ethanol [cytoplasm] + H+ [cytoplasm]. ethanol reversible transport via proton symport, no gene assigned.
- ATP [cytoplasm] + Fe2+ [extracellular] + H2O [cytoplasm] -> ADP [cytoplasm] + Fe2+ [cytoplasm] + H+ [cytoplasm] + phosphate [cytoplasm]. iron (II) transport via ABC system, encoded by IB211_RS10105 or IB211_RS08530 or IB211_RS10755 or IB211_RS10150.
- ATP [cytoplasm] + Fe3+ [extracellular] + H2O [cytoplasm] -> ADP [cytoplasm] + Fe3+ [cytoplasm] + H+ [cytoplasm] + phosphate [cytoplasm]. iron (III) transport via ABC system (EC 3.6.3.30), no gene assigned.
- Folate [extracellular] + H+ [extracellular] <-> Folate [cytoplasm] + H+ [cytoplasm]. Folate Transport via Proton Symport, no gene assigned.
- Formate [extracellular] + H+ [extracellular] <-> Formate [cytoplasm] + H+ [cytoplasm]. formate transport in via proton symport, encoded by IB211_RS07680.
- Fumarate [extracellular] + H+ [extracellular] <-> Fumarate [cytoplasm] + H+ [cytoplasm]. fumarate reversible transport via symport, encoded by IB211_RS02095.
- ATP [cytoplasm] + D-Galactose [extracellular] + H2O [cytoplasm] -> ADP [cytoplasm] + D-Galactose [cytoplasm] + H+ [cytoplasm] + phosphate [cytoplasm]. D-galactose transport via ABC system (EC 3.6.3.17), encoded by IB211_RS10785 and IB211_RS10780 and (IB211_RS10795 or IB211_RS10790).
- ATP [cytoplasm] + D-glucose [extracellular] + H2O [cytoplasm] -> ADP [cytoplasm] + D-glucose [cytoplasm] + H+ [cytoplasm] + phosphate [cytoplasm]. D-glucose transport via ABC system (EC 3.6.3.17), encoded by IB211_RS10840.
- ATP [cytoplasm] + L-glutamine [extracellular] + H2O [cytoplasm] -> ADP [cytoplasm] + L-glutamine [cytoplasm] + H+ [cytoplasm] + phosphate [cytoplasm]. L-glutamine transport via ABC system (EC 3.6.3.21), encoded by unknown gene and IB211_RS01190 and unknown gene.
- ATP [cytoplasm] + Glycyl-L-asparagine [extracellular] + H2O [cytoplasm] -> ADP [cytoplasm] + Glycyl-L-asparagine [cytoplasm] + H+ [cytoplasm] + phosphate [cytoplasm]. Glycyl-L-asparagine transport via ABC system, encoded by IB211_RS15410 or IB211_RS08810 or IB211_RS11450 or IB211_RS05280 or IB211_RS01170 or IB211_RS06280 or IB211_RS02015 or IB211_RS02025 or IB211_RS01160 or IB211_RS02020 or IB211_RS15415 or IB211_RS06275 or IB211_RS05285 or IB211_RS01165 or IB211_RS11455 or IB211_RS08805 or IB211_RS11470 or IB211_RS11080 or IB211_RS01270 or IB211_RS08055 or IB211_RS06270 or IB211_RS15430 or IB211_RS02035 or IB211_RS01175 or IB211_RS05300.
- ATP [cytoplasm] + Glycyl-L-aspartate [extracellular] + H2O [cytoplasm] -> ADP [cytoplasm] + Glycyl-L-aspartate [cytoplasm] + H+ [cytoplasm] + phosphate [cytoplasm]. Glycyl-L-aspartate transport via ABC system, encoded by IB211_RS02015 or IB211_RS05280 or IB211_RS01170 or IB211_RS06280 or IB211_RS11450 or IB211_RS15410 or IB211_RS08810 or IB211_RS01160 or IB211_RS02025 or IB211_RS05285 or IB211_RS01165 or IB211_RS11455 or IB211_RS08805 or IB211_RS02020 or IB211_RS15415 or IB211_RS06275 or IB211_RS01270 or IB211_RS11080 or IB211_RS11470 or IB211_RS08055 or IB211_RS05300 or IB211_RS01175 or IB211_RS02035 or IB211_RS15430 or IB211_RS06270.
- ATP [cytoplasm] + Glycerol 3-phosphate [extracellular] + H2O [cytoplasm] -> ADP [cytoplasm] + Glycerol 3-phosphate [cytoplasm] + H+ [cytoplasm] + phosphate [cytoplasm]. sn-Glycerol 3-phosphate transport via ABC system (EC 3.6.3.20), encoded by IB211_RS05410 or IB211_RS05180.
- ATP [cytoplasm] + Gly-Cys [extracellular] + H2O [cytoplasm] -> ADP [cytoplasm] + Gly-Cys [cytoplasm] + H+ [cytoplasm] + phosphate [cytoplasm]. Gly-Cys ABC transporter, encoded by IB211_RS15410 or IB211_RS08810 or IB211_RS11450 or IB211_RS01170 or IB211_RS05280 or IB211_RS06280 or IB211_RS02015 or IB211_RS01160 or IB211_RS02025 or IB211_RS01165 or IB211_RS05285 or IB211_RS11455 or IB211_RS08805 or IB211_RS02020 or IB211_RS06275 or IB211_RS15415 or IB211_RS01270 or IB211_RS11470 or IB211_RS11080 or IB211_RS08055 or IB211_RS02035 or IB211_RS15430 or IB211_RS05300 or IB211_RS01175 or IB211_RS06270.
- ATP [cytoplasm] + Glycyl-L-glutamine [extracellular] + H2O [cytoplasm] -> ADP [cytoplasm] + Glycyl-L-glutamine [cytoplasm] + H+ [cytoplasm] + phosphate [cytoplasm]. Glycyl-L-glutamine transport via ABC system, encoded by IB211_RS08810 or IB211_RS15410 or IB211_RS11450 or IB211_RS01170 or IB211_RS05280 or IB211_RS06280 or IB211_RS02015 or IB211_RS01160 or IB211_RS02025 or IB211_RS06275 or IB211_RS15415 or IB211_RS02020 or IB211_RS11455 or IB211_RS08805 or IB211_RS01165 or IB211_RS05285 or IB211_RS11080 or IB211_RS11470 or IB211_RS01270 or IB211_RS08055 or IB211_RS02035 or IB211_RS15430 or IB211_RS05300 or IB211_RS01175 or IB211_RS06270.
- ATP [cytoplasm] + Glycyl-L-glutamate [extracellular] + H2O [cytoplasm] -> ADP [cytoplasm] + Glycyl-L-glutamate [cytoplasm] + H+ [cytoplasm] + phosphate [cytoplasm]. Glycyl-L-glutamate transport via ABC system, encoded by IB211_RS11450 or IB211_RS08810 or IB211_RS15410 or IB211_RS02015 or IB211_RS06280 or IB211_RS01170 or IB211_RS05280 or IB211_RS01160 or IB211_RS02025 or IB211_RS08805 or IB211_RS11455 or IB211_RS05285 or IB211_RS01165 or IB211_RS15415 or IB211_RS06275 or IB211_RS02020 or IB211_RS11080 or IB211_RS11470 or IB211_RS01270 or IB211_RS08055 or IB211_RS06270 or IB211_RS02035 or IB211_RS15430 or IB211_RS05300 or IB211_RS01175.
- Glycylleucine [extracellular] + H+ [extracellular] -> Glycylleucine [cytoplasm] + H+ [cytoplasm]. Transport of Glycylleucine by the Apical Pept1 Amino Acid Transporters, encoded by IB211_RS11450 or IB211_RS15410 or IB211_RS08810 or IB211_RS02015 or IB211_RS06280 or IB211_RS05280 or IB211_RS01170 or IB211_RS01160 or IB211_RS02025 or IB211_RS11455 or IB211_RS08805 or IB211_RS05285 or IB211_RS01165 or IB211_RS15415 or IB211_RS06275 or IB211_RS02020 or IB211_RS11080 or IB211_RS11470 or IB211_RS01270 or IB211_RS08055 or IB211_RS06270 or IB211_RS05300 or IB211_RS01175 or IB211_RS02035 or IB211_RS15430.
- ATP [cytoplasm] + Glycyl-L-methionine [extracellular] + H2O [cytoplasm] -> ADP [cytoplasm] + Glycyl-L-methionine [cytoplasm] + H+ [cytoplasm] + phosphate [cytoplasm]. Glycyl-L-methionine transport via ABC system, encoded by IB211_RS06280 or IB211_RS01170 or IB211_RS05280 or IB211_RS02015 or IB211_RS15410 or IB211_RS08810 or IB211_RS11450 or IB211_RS01160 or IB211_RS02025 or IB211_RS06275 or IB211_RS15415 or IB211_RS02020 or IB211_RS11455 or IB211_RS08805 or IB211_RS01165 or IB211_RS05285 or IB211_RS08055 or IB211_RS01270 or IB211_RS11080 or IB211_RS11470 or IB211_RS06270 or IB211_RS05300 or IB211_RS01175 or IB211_RS02035 or IB211_RS15430.
- ATP [cytoplasm] + Glycylphenylalanine [extracellular] + H2O [cytoplasm] -> ADP [cytoplasm] + Glycylphenylalanine [cytoplasm] + H+ [cytoplasm] + phosphate [cytoplasm]. Glycyl-L-phenylalanine transport via ABC system, encoded by IB211_RS08810 or IB211_RS15410 or IB211_RS11450 or IB211_RS06280 or IB211_RS01170 or IB211_RS05280 or IB211_RS02015 or IB211_RS02025 or IB211_RS01160 or IB211_RS02020 or IB211_RS15415 or IB211_RS06275 or IB211_RS05285 or IB211_RS01165 or IB211_RS08805 or IB211_RS11455 or IB211_RS08055 or IB211_RS01270 or IB211_RS11080 or IB211_RS11470 or IB211_RS06270 or IB211_RS01175 or IB211_RS05300 or IB211_RS15430 or IB211_RS02035.
- ATP [cytoplasm] + Glycylproline [extracellular] + H2O [cytoplasm] -> ADP [cytoplasm] + Glycylproline [cytoplasm] + H+ [cytoplasm] + phosphate [cytoplasm]. Glycyl-L-proline transport via ABC system, encoded by IB211_RS02015 or IB211_RS05280 or IB211_RS01170 or IB211_RS06280 or IB211_RS11450 or IB211_RS08810 or IB211_RS15410 or IB211_RS02025 or IB211_RS01160 or IB211_RS02020 or IB211_RS15415 or IB211_RS06275 or IB211_RS05285 or IB211_RS01165 or IB211_RS11455 or IB211_RS08805 or IB211_RS11080 or IB211_RS11470 or IB211_RS01270 or IB211_RS08055 or IB211_RS15430 or IB211_RS02035 or IB211_RS01175 or IB211_RS05300 or IB211_RS06270.
- ATP [cytoplasm] + Glycyl-L-tyrosine [extracellular] + H2O [cytoplasm] -> ADP [cytoplasm] + Glycyl-L-tyrosine [cytoplasm] + H+ [cytoplasm] + phosphate [cytoplasm]. Glycyl-L-tyrosine transport via ABC system, encoded by IB211_RS06280 or IB211_RS01170 or IB211_RS05280 or IB211_RS02015 or IB211_RS15410 or IB211_RS08810 or IB211_RS11450 or IB211_RS02025 or IB211_RS01160 or IB211_RS08805 or IB211_RS11455 or IB211_RS01165 or IB211_RS05285 or IB211_RS06275 or IB211_RS15415 or IB211_RS02020 or IB211_RS01270 or IB211_RS11470 or IB211_RS11080 or IB211_RS08055 or IB211_RS15430 or IB211_RS02035 or IB211_RS01175 or IB211_RS05300 or IB211_RS06270.
- H2O [extracellular] <-> H2O [cytoplasm]. H2O Transport via Diffusion, no gene assigned.
- ATP [cytoplasm] + H2O [cytoplasm] + Protoheme [extracellular] -> ADP [cytoplasm] + H+ [cytoplasm] + Protoheme [cytoplasm] + phosphate [cytoplasm]. Heme transport via ABC system (EC 3.6.3.41), no gene assigned.
- ATP [cytoplasm] + H2O [cytoplasm] + Hg2+ [cytoplasm] -> ADP [cytoplasm] + H+ [cytoplasm] + Hg2+ [extracellular] + phosphate [cytoplasm]. Mercury (Hg+2) ABC transporter, encoded by IB211_RS00875 or IB211_RS06105 or IB211_RS00440.
- ATP [cytoplasm] + H2O [cytoplasm] + L-isoleucine [extracellular] -> ADP [cytoplasm] + H+ [cytoplasm] + L-isoleucine [cytoplasm] + phosphate [cytoplasm]. L-isoleucine transport via ABC system, encoded by IB211_RS15040 or IB211_RS01285 or IB211_RS01305 or IB211_RS15020 or IB211_RS01295 or IB211_RS15030 or IB211_RS15035 or IB211_RS01290 or IB211_RS01300 or IB211_RS15025.
- H+ [extracellular] + L-isoleucine [extracellular] <-> H+ [cytoplasm] + L-isoleucine [cytoplasm]. L-isoleucine reversible transport via proton symport, encoded by IB211_RS06410 or IB211_RS15050.
- Inosine [extracellular] <-> Inosine [cytoplasm]. Transport of Inosine (Diffusion), no gene assigned.
- ATP [cytoplasm] + H2O [cytoplasm] + L-leucine [extracellular] -> ADP [cytoplasm] + H+ [cytoplasm] + L-leucine [cytoplasm] + phosphate [cytoplasm]. L-leucine transport via ABC system, encoded by IB211_RS01285 or IB211_RS15040 or IB211_RS15020 or IB211_RS01305 or IB211_RS15030 or IB211_RS01295 or IB211_RS15035 or IB211_RS01290 or IB211_RS01300 or IB211_RS15025.
- H+ [extracellular] + L-leucine [extracellular] <-> H+ [cytoplasm] + L-leucine [cytoplasm]. L-leucine reversible transport via proton symport, encoded by IB211_RS06410 or IB211_RS15050.
- ATP [cytoplasm] + H2O [cytoplasm] + L-lysine [extracellular] -> ADP [cytoplasm] + H+ [cytoplasm] + L-lysine [cytoplasm] + phosphate [cytoplasm]. L-lysine transport via ABC system (EC 3.6.3.21), encoded by IB211_RS01455.
- H+ [extracellular] + L-lactate [extracellular] <-> H+ [cytoplasm] + L-lactate [cytoplasm]. L-Lactate Reversible Transport via Proton Symport, encoded by IB211_RS11880.
- ATP [cytoplasm] + H2O [cytoplasm] + Maltohexaose [extracellular] -> ADP [cytoplasm] + H+ [cytoplasm] + Maltohexaose [cytoplasm] + phosphate [cytoplasm]. maltohexaose transport via ABC system, encoded by IB211_RS14830 or IB211_RS14835.
- ATP [cytoplasm] + H2O [cytoplasm] + maltotriose [extracellular] -> ADP [cytoplasm] + H+ [cytoplasm] + maltotriose [cytoplasm] + phosphate [cytoplasm]. Maltotriose transport via ABC system (EC 3.6.3), encoded by unknown gene and IB211_RS14830 and unknown gene and IB211_RS14835.
- ATP [cytoplasm] + H2O [cytoplasm] + Maltose [extracellular] -> ADP [cytoplasm] + H+ [cytoplasm] + Maltose [cytoplasm] + phosphate [cytoplasm]. maltose transport via ABC system (EC 3.6.3.19), encoded by IB211_RS10840 or (unknown gene and IB211_RS14830 and IB211_RS14835).
- ATP [cytoplasm] + H2O [cytoplasm] + L-methionyl-L-alanine [extracellular] -> ADP [cytoplasm] + H+ [cytoplasm] + L-methionyl-L-alanine [cytoplasm] + phosphate [cytoplasm]. L-methionyl-L-alanine transport via ABC system, encoded by IB211_RS06280 or IB211_RS05280 or IB211_RS01170 or IB211_RS02015 or IB211_RS15410 or IB211_RS08810 or IB211_RS11450 or IB211_RS01160 or IB211_RS02025 or IB211_RS08805 or IB211_RS11455 or IB211_RS01165 or IB211_RS05285 or IB211_RS06275 or IB211_RS15415 or IB211_RS02020 or IB211_RS08055 or IB211_RS01270 or IB211_RS11470 or IB211_RS11080 or IB211_RS02035 or IB211_RS15430 or IB211_RS05300 or IB211_RS01175 or IB211_RS06270.
- ATP [cytoplasm] + H2O [cytoplasm] + D-Methionine [extracellular] -> ADP [cytoplasm] + H+ [cytoplasm] + D-Methionine [cytoplasm] + phosphate [cytoplasm]. D-methionine transport via ABC system, encoded by IB211_RS03805 and unknown gene and IB211_RS03810.
- ATP [cytoplasm] + H2O [cytoplasm] + L-Methionine Sulfoxide [extracellular] -> ADP [cytoplasm] + H+ [cytoplasm] + L-Methionine Sulfoxide [cytoplasm] + phosphate [cytoplasm]. L-methionine S-oxide transport via ABC system, encoded by IB211_RS03810 and IB211_RS03805 and unknown gene.
- ATP [cytoplasm] + H2O [cytoplasm] + L-methionine-R-sulfoxide [extracellular] -> ADP [cytoplasm] + H+ [cytoplasm] + L-methionine-R-sulfoxide [cytoplasm] + phosphate [cytoplasm]. L-methionine R-oxide transport via ABC system, encoded by IB211_RS03810 and unknown gene and IB211_RS03805.
- ATP [cytoplasm] + H2O [cytoplasm] + L-methionine [extracellular] -> ADP [cytoplasm] + H+ [cytoplasm] + L-methionine [cytoplasm] + phosphate [cytoplasm]. L-methionine transport via ABC system, encoded by IB211_RS03805 and unknown gene and IB211_RS03810.
- Menaquinone 7 [extracellular] -> Menaquinone 7 [cytoplasm]. Menaquinone secretion (menaquinone 7), no gene assigned.
- H+ [extracellular] + Mn2+ [extracellular] -> H+ [cytoplasm] + Mn2+ [cytoplasm]. manganese transport in via proton symport, no gene assigned.
- H+ [cytoplasm] + Nicotinate [cytoplasm] <-> H+ [extracellular] + Nicotinate [extracellular]. Nicotinic acid transport by proton symport reversible, no gene assigned.
- H+ [extracellular] + Sodium [cytoplasm] <-> H+ [cytoplasm] + Sodium [extracellular]. Sodium Proton Antiporter (H:Na Is 1:1), encoded by IB211_RS05425 or IB211_RS05420 or ((IB211_RS10170 or IB211_RS14650) and (IB211_RS05420 or IB211_RS05425)).
- Ammonium [extracellular] <-> Ammonium [cytoplasm]. Transport of Ammonium ion (EC 3.2.1.18), no gene assigned.
- ATP [cytoplasm] + H2O [cytoplasm] + Nitrate [extracellular] -> ADP [cytoplasm] + H+ [cytoplasm] + Nitrate [cytoplasm] + phosphate [cytoplasm]. nitrate transport via ABC system, encoded by IB211_RS02615.
- O2 [extracellular] -> O2 [cytoplasm]. O2 transport in via diffusion, no gene assigned.
- H+ [extracellular] + octadecanoate (n-C18:0) [extracellular] -> H+ [cytoplasm] + octadecanoate (n-C18:0) [cytoplasm]. Octadecanoate transport via proton symport, no gene assigned.
- ATP [cytoplasm] + H2O [cytoplasm] + Lead [cytoplasm] -> ADP [cytoplasm] + H+ [cytoplasm] + Lead [extracellular] + phosphate [cytoplasm]. Lead (Pb+2) ABC transporter, encoded by IB211_RS00875 or IB211_RS06105 or IB211_RS00440.
- ATP [cytoplasm] + H2O [cytoplasm] + phosphate [extracellular] -> ADP [cytoplasm] + H+ [cytoplasm] + 2 phosphate [cytoplasm]. phosphate transport via ABC system (EC 3.6.3.27), encoded by IB211_RS12510 and IB211_RS12500 and IB211_RS12505 and IB211_RS12515.
- H+ [extracellular] + phosphate [extracellular] -> H+ [cytoplasm] + phosphate [cytoplasm]. PIt6b irreversible, encoded by IB211_RS10040.
- 3 Sodium [extracellular] + phosphate [extracellular] -> 3 Sodium [cytoplasm] + phosphate [cytoplasm]. PIt7ir, encoded by IB211_RS04945 or IB211_RS11095.
- Sodium [extracellular] + (R)-Pantothenate [extracellular] -> Sodium [cytoplasm] + (R)-Pantothenate [cytoplasm]. Pantothenate sodium symporter, no gene assigned.
- H+ [cytoplasm] + Diphosphate [cytoplasm] -> H+ [extracellular] + Diphosphate [extracellular]. Diphosphate export via proton symport, encoded by IB211_RS10040.
- ATP [cytoplasm] + H2O [cytoplasm] + Putrescine [extracellular] -> ADP [cytoplasm] + H+ [cytoplasm] + phosphate [cytoplasm] + Putrescine [cytoplasm]. Putrescine-ABC transport (EC 3.6.3.31), encoded by (IB211_RS04445 or IB211_RS07325) and (IB211_RS04435 or IB211_RS07315) and (IB211_RS04435 or IB211_RS04440 or IB211_RS07320) and unknown genes and (IB211_RS07330 or IB211_RS04450).
- H+ [extracellular] + Riboflavin [extracellular] <-> H+ [cytoplasm] + Riboflavin [cytoplasm]. riboflavin transport in via proton symport reversible, encoded by IB211_RS09710.
- H+ [extracellular] + L-serine [extracellular] <-> H+ [cytoplasm] + L-serine [cytoplasm]. L-serine reversible transport via proton symport, no gene assigned.
- ATP [cytoplasm] + H2O [cytoplasm] + Siroheme [extracellular] -> ADP [cytoplasm] + H+ [cytoplasm] + phosphate [cytoplasm] + Siroheme [cytoplasm]. Siroheme transport via ABC system, no gene assigned.
- H+ [extracellular] + sulfate [extracellular] <-> H+ [cytoplasm] + sulfate [cytoplasm]. sulfate transport in via proton symport, no gene assigned.
- ATP [cytoplasm] + H2O [cytoplasm] + Spermidine [extracellular] -> ADP [cytoplasm] + H+ [cytoplasm] + phosphate [cytoplasm] + Spermidine [cytoplasm]. spermidine transport via ABC system (EC 3.6.3.31), encoded by unknown gene and (IB211_RS04435 or IB211_RS04440 or IB211_RS07320) and (IB211_RS04435 or IB211_RS07315) and (IB211_RS04445 or IB211_RS07325) and (IB211_RS07330 or IB211_RS04450) and unknown genes.
- H+ [extracellular] + Succinate [extracellular] <-> H+ [cytoplasm] + Succinate [cytoplasm]. succinate transport via proton symport, no gene assigned.
- ATP [cytoplasm] + H2O [cytoplasm] + Taurine [extracellular] -> ADP [cytoplasm] + H+ [cytoplasm] + phosphate [cytoplasm] + Taurine [cytoplasm]. taurine transport via ABC system (EC 3.6.3.36), encoded by IB211_RS02615.
- ATP [cytoplasm] + H2O [cytoplasm] + Thiamin [extracellular] -> ADP [cytoplasm] + H+ [cytoplasm] + phosphate [cytoplasm] + Thiamin [cytoplasm]. thiamine transport via ABC system, no gene assigned.
- H+ [extracellular] + L-tyrosine [extracellular] <-> H+ [cytoplasm] + L-tyrosine [cytoplasm]. L-tyrosine reversible transport via proton symport, no gene assigned.
- H+ [extracellular] + uracil [extracellular] -> H+ [cytoplasm] + uracil [cytoplasm]. uracil transport in via proton symport, encoded by IB211_RS11870.
- ATP [cytoplasm] + H2O [cytoplasm] + L-valine [extracellular] -> ADP [cytoplasm] + H+ [cytoplasm] + phosphate [cytoplasm] + L-valine [cytoplasm]. L-valine transport via ABC system, encoded by IB211_RS15040 or IB211_RS01285 or IB211_RS01305 or IB211_RS15020 or IB211_RS01295 or IB211_RS15030 or IB211_RS01290 or IB211_RS15035 or IB211_RS01300 or IB211_RS15025.
- H+ [extracellular] + L-valine [extracellular] <-> H+ [cytoplasm] + L-valine [cytoplasm]. L-valine reversible transport via proton symport, encoded by IB211_RS06410 or IB211_RS15050.
- H+ [extracellular] + Xanthine [extracellular] <-> H+ [cytoplasm] + Xanthine [cytoplasm]. xanthine transport in via proton symport, encoded by IB211_RS13530.
- ATP [cytoplasm] + H2O [cytoplasm] + Zinc [extracellular] -> ADP [cytoplasm] + H+ [cytoplasm] + phosphate [cytoplasm] + Zinc [cytoplasm]. zinc transport via ABC system (EC 3.6.3.5), encoded by IB211_RS05790 and IB211_RS05800 and IB211_RS05795.
- Chloride [extracellular] <-> Chloride [cytoplasm]. Major Facilitator(MFS) TCDB:2.A.1.14.6, encoded by IB211_RS03905.
- ATP [cytoplasm] + Cu2+ [extracellular] + H2O [cytoplasm] -> ADP [cytoplasm] + Cu2+ [cytoplasm] + H+ [cytoplasm] + phosphate [cytoplasm]. Copper transport via ABC system (EC 3.6.3.4), encoded by IB211_RS00440 or IB211_RS00875 or IB211_RS06105.
- ATP [cytoplasm] + Cu2+ [cytoplasm] + H2O [cytoplasm] -> ADP [cytoplasm] + Cu2+ [extracellular] + H+ [cytoplasm] + phosphate [cytoplasm]. Copper export via ATPase (EC 3.6.3, 3.6.3.4), encoded by IB211_RS00440 or IB211_RS06105 or IB211_RS00875.
- potassium [extracellular] <-> potassium [cytoplasm]. potassium transport via uniport reversible (facilitated diffusion), no gene assigned.
- H+ [extracellular] + potassium [cytoplasm] -> H+ [cytoplasm] + potassium [extracellular]. potassium proton antiporter irreversible, encoded by IB211_RS10390 or IB211_RS05575 or IB211_RS05580 or IB211_RS10385.
- ATP [cytoplasm] + H2O [cytoplasm] + magnesium [extracellular] -> ADP [cytoplasm] + H+ [cytoplasm] + magnesium [cytoplasm] + phosphate [cytoplasm]. magnesium transport via ABC system (EC 3.6.3.2), no gene assigned.
- magnesium [cytoplasm] <-> magnesium [extracellular]. magnesium transport in/out via permease (no H+), encoded by IB211_RS04820.
- ATP [cytoplasm] + H2O [cytoplasm] + Ornithine [extracellular] -> ADP [cytoplasm] + H+ [cytoplasm] + Ornithine [cytoplasm] + phosphate [cytoplasm]. ornithine transport via ABC system (EC 3.6.3.21), encoded by IB211_RS01455.
- L-arginine [extracellular] + Ornithine [cytoplasm] <-> L-arginine [cytoplasm] + Ornithine [extracellular]. Y+Lat2 Utilized Transport, encoded by IB211_RS06690.

Subsystem: Transport, extracellular